NDUFC1: predicted functional interactions
Reactome functional interaction network. Organism: Homo sapiens.

- NDUFC1 has a predicted functional interaction (classifier score) with COX4I1 (0.90), COX5B (0.96), COX6B1 (0.90), COX7A1 (0.89), MT-ND4L (0.91), UQCR10 (0.91), UQCRC1 (0.92).